L-lysine biosynthesis via DAP pathway in Paenibacillus herberti

Class: Amino-acid biosynthesis. Proteins placed by automatic annotation (unreviewed entries).

Sub-pathway: (S)-tetrahydrodipicolinate from L-aspartate
Step 1 of 4: aspartate kinase (EC 2.7.2.4). Genes: CGZ75_04860 (A0A229P1A6), CGZ75_08880 (A0A229P3D1)
  L-aspartate + ATP = 4-phospho-L-aspartate + ADP [RHEA:23776]
Step 3 of 4: 4-hydroxy-tetrahydrodipicolinate synthase (EC 4.3.3.7). Genes: dapA (CGZ75_04865, A0A229P1T8)
  L-aspartate 4-semialdehyde + pyruvate = (2S,4S)-4-hydroxy-2,3,4,5-tetrahydrodipicolinate + H2O + H(+) [RHEA:34171]
Step 4 of 4: 4-hydroxy-tetrahydrodipicolinate reductase (EC 1.17.1.8). Genes: dapB (CGZ75_08125, A0A229P3Y0)
  (S)-2,3,4,5-tetrahydrodipicolinate + NAD(+) + H2O = (2S,4S)-4-hydroxy-2,3,4,5-tetrahydrodipicolinate + NADH + H(+) [RHEA:35323]
  (S)-2,3,4,5-tetrahydrodipicolinate + NADP(+) + H2O = (2S,4S)-4-hydroxy-2,3,4,5-tetrahydrodipicolinate + NADPH + H(+) [RHEA:35331]

Sub-pathway: DL-2,6-diaminopimelate from (S)-tetrahydrodipicolinate
Step 1 of 1: diaminopimelate dehydrogenase (EC 1.4.1.16). Genes: CGZ75_12980 (A0A229NVM8)
  meso-2,6-diaminopimelate + NADP(+) + H2O = (S)-2-amino-6-oxoheptanedioate + NH4(+) + NADPH + H(+) [RHEA:13561]

Sub-pathway: LL-2,6-diaminopimelate from (S)-tetrahydrodipicolinate (aminotransferase route)
Step 1 of 1: LL-diaminopimelate aminotransferase (EC 2.6.1.83). Genes: CGZ75_02995 (A0A229P0P9)
  (2S,6S)-2,6-diaminopimelate + 2-oxoglutarate = (S)-2,3,4,5-tetrahydrodipicolinate + L-glutamate + H2O + H(+) [RHEA:23988]

Sub-pathway: DL-2,6-diaminopimelate from LL-2,6-diaminopimelate
Step 1 of 1: diaminopimelate epimerase (EC 5.1.1.7). Genes: dapF (CGZ75_03755, A0A229P0X6)
  (2S,6S)-2,6-diaminopimelate = meso-2,6-diaminopimelate [RHEA:15393]

Sub-pathway: L-lysine from DL-2,6-diaminopimelate
Step 1 of 1: diaminopimelate decarboxylase (EC 4.1.1.20). Genes: lysA (CGZ75_08605, A0A229P461)
  meso-2,6-diaminopimelate + H(+) = L-lysine + CO2 [RHEA:15101]
